# Flagellar assembly - Curtobacterium sp. BH-2-1-1
KEGG pathway cub02040
Organism: Curtobacterium sp. BH-2-1-1 (Prokaryotes > Bacteria > Actinomycetota > Curtobacterium)
Projected from a reference pathway through KEGG orthologs, so not all of it need apply to this organism.
Class: Cellular Processes > Cell motility

[Genes]
  BJK06_16710: flagellar hook-basal body complex protein FliE [K02408]
  BJK06_16715: flagellar M-ring protein FliF [K02409]
  BJK06_16720: flagellar motor switch protein FliG [K02410]
  BJK06_16725: hypothetical protein [K02411]
  BJK06_16730: EscN/YscN/HrcN family type III secretion system ATPase [K02412; EC 7.4.2.8]
  BJK06_16735: hypothetical protein [K02413]
  BJK06_17140: hypothetical protein [K02416]
  BJK06_17145: flagellar motor switch protein FliN [K02417]
  BJK06_17150: hypothetical protein [K02418]
  BJK06_17155: flagellar biosynthetic protein FliP [K02419]
  BJK06_17160: flagellar biosynthetic protein FliQ [K02420]
  BJK06_17165: flagellar biosynthetic protein FliR [K02421]
  flhA (BJK06_17175): EscV/YscV/HrcV family type III secretion system export apparatus protein [K02400]
  BJK06_17170: type III secretion protein [K02401]
  BJK06_16700: flagellar biosynthesis protein FlgB [K02387]
  BJK06_16705: flagellar basal-body rod protein FlgC [K02388]
  BJK06_16750: flagellar hook capping protein [K02389]
  BJK06_16755: flagellar hook protein [K02390]
  BJK06_16665: flagellar hook-associated protein FlgK [K02396]
  BJK06_16660: flagellar hook-associated protein 3 [K02397]
  BJK06_16680: flagellin [K02406]
  BJK06_16685: hypothetical protein [K02407]
  BJK06_16690: flagellar export chaperone FliS [K02422]
  BJK06_17130: motility protein A [K02556]
  BJK06_17135: hypothetical protein [K02557]
  BJK06_07185: RNA polymerase subunit sigma-70 [K03086]
  BJK06_16500: RNA polymerase sigma factor [K03086]
  BJK06_16675: flagellar biosynthesis protein FliA [K02405]
